Organism: Microbacterium halimionae. Proteins placed by automatic annotation (unreviewed entries).

Other members. Genes: FHX48_000821 (A0A7W3JMS9)

Pathway: protein glycosylation (protein modification) in Microbacterium halimionae.
